Methionine Metabolism in Listeria monocytogenes EGD e
Subsystem of EMBL GEMs Listeria monocytogenes EGD e, a genome-scale metabolic model of Listeria monocytogenes EGD e. It holds 20 reactions and 12 genes.
The model file names no subsystems; reactions are grouped by the subsystem or pathway that their identifiers have in BiGG, VMH, KEGG or MetaCyc, so a group may be only a fragment of its pathway.

1. Homoserine O trans acetylase (HSERTA), EC 2.3.1.31
   Acetyl-CoA + L-Homoserine <=> Coenzyme A + O Acetyl L homoserine  (cytosol)
   Genes: NP_464122.1 or NP_464123.1

2. O acetylhomoserine  thiol  lyase (AHSERL2), EC 2.5.1.49
   Hydrogen sulfide + O Acetyl L homoserine => Acetate + H+ + L-Homocysteine  (cytosol)
   Genes: NP_464123.1

3. Methionine synthase (METS), EC 2.1.1.13
   5-Methyltetrahydrofolate + L-Homocysteine => H+ + L-Methionine + 5,6,7,8-Tetrahydrofolate  (cytosol)
   Genes: NP_464371.1 or NP_465206.1

4. Methionine adenosyltransferase (METAT), EC 2.5.1.6
   ATP + H2O + L-Methionine => S-Adenosyl-L-methionine + Phosphate + Diphosphate  (cytosol)
   Genes: NP_465189.1

5. Cytosine 5 methyltransferase (CYTOM), EC 2.1.1.37
   S-Adenosyl-L-methionine + Cytosine <=> S-Adenosyl-L-homocysteine + H+ + 5-Methylcytosine  (cytosol)

6. S-adenosylhomocysteine nucleosidase (AHCYSNS), EC 3.2.2.9
   S-Adenosyl-L-homocysteine + H2O => Adenine + S-Ribosyl-L-homocysteine  (cytosol)
   Genes: NP_465019.1 or NP_466179.1

7. S-ribosylhomocysteine cleavage enzyme (RHCCE), EC 4.4.1.21
   S-Ribosyl-L-homocysteine => 4,5-dihydroxy-2,3-pentanedione + L-Homocysteine  (cytosol)
   Genes: NP_464813.1

8. 4,5-dihydroxy-2,3-pentanedione cyclization (spontaneous) (DHPTDCs2)
   4,5-dihydroxy-2,3-pentanedione => (2R,4S)-2-methyl-2,4-dihydroxydihydrofuran-3-one  (cytosol)
   Genes: none (spontaneous)

9. (2R,4S)-2-methyl-2,3,3,4-tetrahydroxytetrahydrofuran synthesis (spontaneous) (MTHTHFSs)
   H2O + (2R,4S)-2-methyl-2,4-dihydroxydihydrofuran-3-one => (2R,4S)-2-methyl-2,3,3,4-tetrahydroxytetrahydrofuran  (cytosol)
   Genes: none (spontaneous)

10. Methionine g lyase (METGL), EC 4.4.1.11
   H2O + L-Methionine => 2-Oxobutanoate + Ammonium + Methanethiol  (cytosol)

11. Methionine oxidation (spontaneous) (METOX1s)
   Hydrogen peroxide + L-Methionine => H2O + L-Methionine Sulfoxide  (cytosol)
   Genes: none (spontaneous)

12. L-methionine-S-oxide reductase (METSOXR1), EC 1.8.4.14
   L-Methionine Sulfoxide + Reduced thioredoxin => H2O + L-Methionine + Oxidized thioredoxin  (cytosol)
   Genes: NP_465384.1

13. Methionine oxidation 2 (spontaneous) (METOX2s)
   Hydrogen peroxide + L-Methionine => H2O + L-methionine-R-sulfoxide  (cytosol)
   Genes: none (spontaneous)

14. L-methionine-R-sulfoxide reductase (METSOXR2), EC 1.8.4.14
   L-methionine-R-sulfoxide + Reduced thioredoxin => H2O + L-Methionine + Oxidized thioredoxin  (cytosol)
   Genes: NP_465384.1

15. Homoserine O-succinyltransferase (HSST), EC 2.3.1.46
   L-Homoserine + Succinyl-CoA => Coenzyme A + O-Succinyl-L-homoserine  (cytosol)

16. O-succinylhomoserine lyase (L-cysteine) (SHSL1), EC 2.5.1.48
   L-Cysteine + O-Succinyl-L-homoserine => L-Cystathionine + H+ + Succinate  (cytosol)
   Genes: NP_464123.1

17. Cystathionine b-lyase (CYSTL), EC 4.4.1.8
   L-Cystathionine + H2O => L-Homocysteine + Ammonium + Pyruvate  (cytosol)
   Genes: NP_465204.1 or NP_465893.1

18. O succinylhomoserine lyase  H2S (SHSL2), EC 2.5.1.-, 2.5.1.48
   Hydrogen sulfide + O-Succinyl-L-homoserine => L-Homocysteine + Succinate  (cytosol)
   Genes: NP_465205.1

19. O-succinylhomoserine lyase (H2S) (SHSL2r), EC 2.5.1.48
   Hydrogen sulfide + O-Succinyl-L-homoserine => H+ + L-Homocysteine + Succinate  (cytosol)
   Genes: NP_464123.1

20. O succinylhomoserine lyase  elimination   reversible (SHSL4r), EC 4.2.99.9
   H2O + O-Succinyl-L-homoserine => 2-Oxobutanoate + H+ + Ammonium + Succinate  (cytosol)
   Genes: NP_465205.1

Genes: NP_465019.1, NP_466179.1, NP_464123.1, NP_465204.1, NP_465893.1, NP_464122.1, NP_465189.1, NP_464371.1, NP_465206.1, NP_465384.1, NP_464813.1, NP_465205.1